EMBL GEMs Streptomyces purpureus KA281: Alanine and Aspartate Metabolism
Organism: Streptomyces purpureus KA281
9 reactions and 13 genes.
The model file names no subsystems; reactions are grouped by the subsystem or pathway that their identifiers have in BiGG, VMH, KEGG or MetaCyc, so a group may be only a fragment of its pathway.

1. Alanine racemase, EC 5.1.1.1
   L-Alanine <-> D-Alanine  (cytosol)
   Genes: WP_040875627.1

2. L-alanine transaminase, EC 2.6.1.2
   2-Oxoglutarate + L-Alanine <-> L-Glutamate + Pyruvate  (cytosol)
   Genes: WP_019885379.1 or WP_028797937.1

3. Aspartate transaminase, EC 2.6.1.1
   2-Oxoglutarate + L-Aspartate <-> L-Glutamate + Oxaloacetate  (cytosol)
   Genes: WP_019885379.1 or WP_019887953.1 or WP_019888701.1 or WP_019890492.1 or WP_019891087.1

4. L-asparaginase, EC 3.5.1.38
   L-Asparagine + H2O -> L-Aspartate + Ammonium  (periplasm)
   Genes: WP_078513220.1

5. L-asparaginase, EC 3.5.1.38
   L-Asparagine + H2O -> L-Aspartate + Ammonium  (cytosol)
   Genes: WP_063828499.1 or WP_078513220.1

6. Asparagine synthase (glutamine-hydrolysing), EC 6.3.5.4
   L-Aspartate + ATP + L-Glutamine + H2O -> AMP + L-Asparagine + L-Glutamate + H+ + Diphosphate  (cytosol)
   Genes: WP_019886493.1 or WP_019891362.1

7. Asparagine synthetase, EC 6.3.1.1
   L-Aspartate + ATP + Ammonium -> AMP + L-Asparagine + H+ + Diphosphate  (cytosol)
   Genes: WP_063828499.1

8. L-aspartate oxidase, EC 1.4.3.2
   L-Aspartate + H2O + O2 -> Hydrogen peroxide + Ammonium + Oxaloacetate  (cytosol)
   Genes: WP_019888443.1

9. L-aspartase, EC 4.3.1.1
   L-Aspartate -> Fumarate + Ammonium  (cytosol)
   Genes: WP_019884128.1